# Protein biosynthesis > organellar translation machinery > mitochondrial ribosome biogenesis > large ribosomal subunit proteome > component *(bL31m)

Organism: Solanum tuberosum
Source: MapMan bin assignment (Mercator4 v7, UniTato)

Genes assigned to this bin (3):
- Soltu.DM.01G007490
- Sotub11g025710
- LOC102603013 (uncharacterized LOC102603013)

Identifier: 17.6.1.2.28
Parent bin: Protein biosynthesis > organellar translation machinery > mitochondrial ribosome biogenesis > large ribosomal subunit proteome
